MDK and PTN in ALK signaling

Organism: Danio rerio
Source: Reactome R-DRE-9851151

Inferred computationally, by protein orthology, from the curated human pathway; names of forms and residue numbers follow that pathway's proteins.

PMID: 24125182, 17904822, 26630010, 15886198, 30061385, 25331893, 26418745, 11278720, 23889475, 12185581, 12122009, 23267434, 12115586

Parent pathway: Signaling by ALK

Steps (the source gives no order):

Step 1: ALK binds ligand midkine (MDK)
Equation: ALK [plasma membrane] + mdkb [extracellular region] => MDK:ALK [plasma membrane]
Where:
  MDK:ALK = complex of ALK, mdkb
PMID: 16878150, 12122009
Leads on, in another pathway, to: Liganded-ALK dimer binds type I ALK-binding TKIs (in Signaling by ALK)

Step 2: ALK binds ligand pleiotrophin (PTN)
Equation: ALK [plasma membrane] + PTN [extracellular region] => PTN:ALK [plasma membrane]
Where:
  PTN:ALK = complex of ALK, PTN
PMID: 11278720, 19833155, 12107166
Leads on, in another pathway, to: Liganded-ALK dimer binds type I ALK-binding TKIs (in Signaling by ALK)

Participating genes (3): alk, mdkb, ptn